EMBL GEMs Geothrix fermentans DSM 14018: Glycine, serine and threonine metabolism
Organism: Geothrix fermentans DSM 14018
3 reactions and 2 genes.
The model file names no subsystems; reactions are grouped by the subsystem or pathway that their identifiers have in BiGG, VMH, KEGG or MetaCyc, so a group may be only a fragment of its pathway.

reaction | equation | compartment | EC | gene rule | PMID
CYS: L-cysteine | Hydrogen sulfide + L-Serine -> L-Cysteine + H2O | cytosol | 4.2.1.22 | WP_026852199.1 | -
GCCa: Glycine-cleavage complex | Glycine + H+ + Lipoylprotein -> CO2 + S Aminomethyldihydrolipoylprotein | cytosol | 1.4.4.2 | - | -
SER_AL: SER AL | L-Serine -> H+ + Pyruvate + Ammonia | cytosol | 4.3.1.19 | WP_026853813.1 | -

Genes: WP_026852199.1, WP_026853813.1